Pathway: Arachidonic acid metabolism - Luidia clathrata (European starfish)
KEGG pathway arun00590
Organism: Luidia clathrata (European starfish) (Eukaryotes > Animals > other Deuterostomes > Echinoderms)
Projected from a reference pathway through KEGG orthologs, so not all of it need apply to this organism.
Class: Metabolism > Lipid metabolism

Reactions
- Phosphatidylcholine <=> Arachidonate. Phosphatidylcholine + H2O <=> 1-Acyl-sn-glycero-3-phosphocholine + Arachidonate (R01317, EC 3.1.1.4). Catalysed by secretory phospholipase A2: 117290934, 117291265, 117295023, 117297340, 117297483, 117303657; phospholipase B1, membrane-associated: 117294822; calcium-independent phospholipase A2: 117292905.
- Prostaglandin F2alpha => 15-Keto-prostaglandin F2alpha. Prostaglandin F2alpha + NAD+ <=> 15-Keto-prostaglandin F2alpha + NADH + H+ (R02683, EC 1.1.1.141). Catalysed by 15-hydroxyprostaglandin dehydrogenase (NAD): 117289387, 117302248, 117302458, 117303506.
- Prostaglandin H2 <=> Prostaglandin E2 (R02265, EC 5.3.99.3). Catalysed by microsomal prostaglandin-E synthase 2: 117303374; cytosolic prostaglandin-E synthase: 117300179.
- Prostaglandin E2 => (5Z,13E)-11alpha-Hydroxy-9,15-dioxoprost-5,13-dienoate. Prostaglandin E2 + NAD+ <=> (5Z,13E)-11alpha-Hydroxy-9,15-dioxoprost-5,13-dienoate + NADH + H+ (R02580, EC 1.1.1.141). Catalysed by 15-hydroxyprostaglandin dehydrogenase (NAD): 117289387, 117302248, 117302458, 117303506.
- (5Z,13E)-11alpha-Hydroxy-9,15-dioxoprost-5,13-dienoate => (5Z)-11alpha-Hydroxy-9,15-dioxoprostanoate. (5Z)-11alpha-Hydroxy-9,15-dioxoprostanoate + NAD+ <=> (5Z,13E)-11alpha-Hydroxy-9,15-dioxoprost-5,13-dienoate + NADH + H+ (R04556, EC 1.3.1.48). Catalysed by prostaglandin reductase 3: 117305124; prostaglandin reductase 1: 117298996, 117305021, 117305022; prostaglandin reductase 2: 117290406, 117305672.
- (5Z,13E)-11alpha-Hydroxy-9,15-dioxoprost-5,13-dienoate => (5Z)-11alpha-Hydroxy-9,15-dioxoprostanoate. (5Z)-11alpha-Hydroxy-9,15-dioxoprostanoate + NADP+ <=> (5Z,13E)-11alpha-Hydroxy-9,15-dioxoprost-5,13-dienoate + NADPH + H+ (R04557, EC 1.3.1.48). Catalysed by prostaglandin reductase 3: 117305124; prostaglandin reductase 1: 117298996, 117305021, 117305022; prostaglandin reductase 2: 117290406, 117305672.
- Prostaglandin E2 => Prostaglandin F2alpha. Prostaglandin F2alpha + NADP+ <=> Prostaglandin E2 + NADPH + H+ (R02581, EC 1.1.1.184, 1.1.1.189). Catalysed by carbonyl reductase 1: 117292096, 117300092, 117300093.
- Prostaglandin H2 <=> Prostaglandin D2 (R02266, EC 5.3.99.2). Catalysed by prostaglandin-H2 D-isomerase / glutathione transferase: 117296803, 117296909, 117303694, 117303695, 117303754, 117303804, 117303833, 117303966, 117303993, 117304038, 117304064, 117304098.
- Prostaglandin H2 => Prostaglandin F2alpha. Thioredoxin + Prostaglandin H2 <=> Thioredoxin disulfide + Prostaglandin F2alpha (R09506, EC 1.11.1.20). Catalysed by prostamide/prostaglandin F2alpha synthase: 117304845.
- 15(S)-HPETE <=> 15H-11,12-EETA (R07042, EC 1.14.14.1). Catalysed by cytochrome P450 family 2 subfamily J: 117287782, 117288024, 117288160, 117288161, 117288273, 117288601, 117289770, 117294724, 117298615, 117299860, 117299861, 117301387, 117303760, 117304080, 117304753, 117304847, 117304890, 117305170, 117307185.
- 15H-11,12-EETA => 11,12,15-THETA. 15H-11,12-EETA + H2O <=> 11,12,15-THETA (R07044, EC 1.14.14.1). Catalysed by cytochrome P450 family 2 subfamily J: 117287782, 117288024, 117288160, 117288161, 117288273, 117288601, 117289770, 117294724, 117298615, 117299860, 117299861, 117301387, 117303760, 117304080, 117304753, 117304847, 117304890, 117305170, 117307185.
- 15(S)-HPETE <=> 11H-14,15-EETA (R07043, EC 1.14.14.1). Catalysed by cytochrome P450 family 2 subfamily J: 117287782, 117288024, 117288160, 117288161, 117288273, 117288601, 117289770, 117294724, 117298615, 117299860, 117299861, 117301387, 117303760, 117304080, 117304753, 117304847, 117304890, 117305170, 117307185.
- 11H-14,15-EETA => 11,14,15-THETA. 11H-14,15-EETA + H2O <=> 11,14,15-THETA (R07045, EC 1.14.14.1). Catalysed by cytochrome P450 family 2 subfamily J: 117287782, 117288024, 117288160, 117288161, 117288273, 117288601, 117289770, 117294724, 117298615, 117299860, 117299861, 117301387, 117303760, 117304080, 117304753, 117304847, 117304890, 117305170, 117307185.
- Arachidonate => 5(S)-HPETE. Arachidonate + Oxygen <=> 5(S)-HPETE (R01595, EC 1.13.11.34). Catalysed by arachidonate 5-lipoxygenase: 117299969, 117299972, 117300117, 117300200, 117300341.
- 5(S)-HPETE => Leukotriene A4. 5(S)-HPETE <=> Leukotriene A4 + H2O (R03058, EC 1.13.11.34). Catalysed by arachidonate 5-lipoxygenase: 117299969, 117299972, 117300117, 117300200, 117300341.
- Leukotriene A4 => Leukotriene B4. Leukotriene A4 + H2O <=> Leukotriene B4 (R03057, EC 3.3.2.6). Catalysed by leukotriene-A4 hydrolase: 117307242.
- Leukotriene B4 => 12-Keto-leukotriene B4. Leukotriene B4 + NAD+ <=> 12-Keto-leukotriene B4 + H+ + NADH (R03863, EC 1.3.1.48). Catalysed by prostaglandin reductase 3: 117305124; prostaglandin reductase 1: 117298996, 117305021, 117305022; prostaglandin reductase 2: 117290406, 117305672.
- Leukotriene B4 => 12-Keto-leukotriene B4. Leukotriene B4 + NADP+ <=> 12-Keto-leukotriene B4 + H+ + NADPH (R03864, EC 1.3.1.48). Catalysed by prostaglandin reductase 3: 117305124; prostaglandin reductase 1: 117298996, 117305021, 117305022; prostaglandin reductase 2: 117290406, 117305672.
- Leukotriene C4 => Leukotriene D4. Leukotriene C4 + H2O <=> Leukotriene D4 + L-Glutamate (R09875, EC 3.4.19.14). Catalysed by gamma-glutamyltranspeptidase / glutathione hydrolase / leukotriene-C4 hydrolase: 117290556, 117290805, 117296183, 117296184, 117300830.
- Arachidonate => 20-HETE. Arachidonate + [Reduced NADPH---hemoprotein reductase] + Oxygen <=> 20-HETE + [Oxidized NADPH---hemoprotein reductase] + H2O (R07041, EC 1.14.14.80). Catalysed by long-chain fatty acid omega-monooxygenase: 117290228, 117290484, 117291142, 117296751, 117298259, 117298521, 117299889, 117301605, 117305179, 117305189, 117305873, 117306948, 117307146, 117307153, 117307359.
- Arachidonate => 19(S)-HETE. Arachidonate + [Reduced NADPH---hemoprotein reductase] + Oxygen <=> 19(S)-HETE + [Oxidized NADPH---hemoprotein reductase] + H2O (R07046, EC 1.14.14.1, 1.14.14.80). Catalysed by cytochrome P450 family 2 subfamily J: 117287782, 117288024, 117288160, 117288161, 117288273, 117288601, 117289770, 117294724, 117298615, 117299860, 117299861, 117301387, 117303760, 117304080, 117304753, 117304847, 117304890, 117305170, 117307185; long-chain fatty acid omega-monooxygenase: 117290228, 117290484, 117291142, 117296751, 117298259, 117298521, 117299889, 117301605, 117305179, 117305189, 117305873, 117306948, 117307146, 117307153, 117307359.
- Arachidonate => 14,15-EET. Arachidonate + Oxygen + NADPH + H+ <=> 14,15-EET + NADP+ + H2O (R07048, EC 1.14.14.1). Catalysed by cytochrome P450 family 2 subfamily J: 117287782, 117288024, 117288160, 117288161, 117288273, 117288601, 117289770, 117294724, 117298615, 117299860, 117299861, 117301387, 117303760, 117304080, 117304753, 117304847, 117304890, 117305170, 117307185.
- 14,15-EET => 14,15-DHET. 14,15-EET + H2O <=> 14,15-DHET (R07108, EC 3.3.2.10). Catalysed by soluble epoxide hydrolase / lipid-phosphate phosphatase: 117293925.
- Arachidonate => 11,12-EET. Arachidonate + Oxygen + NADPH + H+ <=> 11,12-EET + NADP+ + H2O (R07050, EC 1.14.14.1). Catalysed by cytochrome P450 family 2 subfamily J: 117287782, 117288024, 117288160, 117288161, 117288273, 117288601, 117289770, 117294724, 117298615, 117299860, 117299861, 117301387, 117303760, 117304080, 117304753, 117304847, 117304890, 117305170, 117307185.
- 11,12-EET => 11,12-DHET. 11,12-EET + H2O <=> 11,12-DHET (R07109, EC 3.3.2.10). Catalysed by soluble epoxide hydrolase / lipid-phosphate phosphatase: 117293925.
- Arachidonate => 8,9-EET. Arachidonate + Oxygen + NADPH + H+ <=> 8,9-EET + NADP+ + H2O (R07051, EC 1.14.14.1). Catalysed by cytochrome P450 family 2 subfamily J: 117287782, 117288024, 117288160, 117288161, 117288273, 117288601, 117289770, 117294724, 117298615, 117299860, 117299861, 117301387, 117303760, 117304080, 117304753, 117304847, 117304890, 117305170, 117307185.
- 8,9-EET => 8,9-DHET. 8,9-EET + H2O <=> 8,9-DHET (R07110, EC 3.3.2.10). Catalysed by soluble epoxide hydrolase / lipid-phosphate phosphatase: 117293925.
- Arachidonate => 5,6-EET. Arachidonate + Oxygen + NADPH + H+ <=> 5,6-EET + NADP+ + H2O (R07052, EC 1.14.14.1). Catalysed by cytochrome P450 family 2 subfamily J: 117287782, 117288024, 117288160, 117288161, 117288273, 117288601, 117289770, 117294724, 117298615, 117299860, 117299861, 117301387, 117303760, 117304080, 117304753, 117304847, 117304890, 117305170, 117307185.
- 5,6-EET => 5,6-DHET. 5,6-EET + H2O <=> 5,6-DHET (R07111, EC 3.3.2.10). Catalysed by soluble epoxide hydrolase / lipid-phosphate phosphatase: 117293925.
